A KEGG organism pathway
Organism: Actinoalloteichus hoggarensis (Prokaryotes > Bacteria > Actinomycetota > Actinoalloteichus)
The steps and any description are KEGG's general ones. This genome's genes are matched to them by orthology.

Reaction sequence 1 (genes listed for only part of it)
(1) GTP => Formamidopyrimidine nucleoside triphosphate. GTP + H2O <=> Formamidopyrimidine nucleoside triphosphate (R00428, EC 3.5.4.16). Catalysed by GTP cyclohydrolase IA: folE (AHOG_01545).
(2) Formamidopyrimidine nucleoside triphosphate => 2,5-Diaminopyrimidine nucleoside triphosphate. Formamidopyrimidine nucleoside triphosphate + H2O <=> 2,5-Diaminopyrimidine nucleoside triphosphate + Formate (R05046, EC 3.5.4.16). Catalysed by GTP cyclohydrolase IA: folE.
(3) 2,5-Diaminopyrimidine nucleoside triphosphate <=> 2,5-Diamino-6-(5'-triphosphoryl-3',4'-trihydroxy-2'-oxopentyl)-amino-4-oxopyrimidine (R05048, EC 3.5.4.16). Catalysed by GTP cyclohydrolase IA: folE.
(4) 2,5-Diamino-6-(5'-triphosphoryl-3',4'-trihydroxy-2'-oxopentyl)-amino-4-oxopyrimidine => 7,8-Dihydroneopterin 3'-triphosphate. 7,8-Dihydroneopterin 3'-triphosphate + H2O <=> 2,5-Diamino-6-(5'-triphosphoryl-3',4'-trihydroxy-2'-oxopentyl)-amino-4-oxopyrimidine (R04639, EC 3.5.4.16). Catalysed by GTP cyclohydrolase IA: folE.
(5) 7,8-Dihydroneopterin 3'-triphosphate => Dihydroneopterin phosphate. Reaction R04638. No gene is listed for this step.
(6) Dihydroneopterin phosphate => 7,8-Dihydroneopterin. Reaction R04621. No gene is listed for this step.
  Alternative to steps 5-6: 7,8-Dihydroneopterin 3'-triphosphate => 7,8-Dihydroneopterin. 7,8-Dihydroneopterin 3'-triphosphate + 3 H2O <=> 7,8-Dihydroneopterin + 3 Orthophosphate (R04620, EC 3.1.3.1). Catalysed by alkaline phosphatase: phoB1 (AHOG_13550), phoB2 (AHOG_13555).
(7) 7,8-Dihydroneopterin => 6-(Hydroxymethyl)-7,8-dihydropterin. 7,8-Dihydroneopterin <=> Glycolaldehyde + 6-(Hydroxymethyl)-7,8-dihydropterin (R03504, EC 4.1.2.25). Catalysed by 7,8-dihydroneopterin aldolase/epimerase/oxygenase: folB (AHOG_01555).
(8) 6-(Hydroxymethyl)-7,8-dihydropterin => 6-Hydroxymethyl-7,8-dihydropterin diphosphate. ATP + 6-(Hydroxymethyl)-7,8-dihydropterin <=> AMP + 6-Hydroxymethyl-7,8-dihydropterin diphosphate (R03503, EC 2.7.6.3). Catalysed by 2-amino-4-hydroxy-6-hydroxymethyldihydropteridine diphosphokinase: sulD (AHOG_01560).
(9) From the product of step 7: 6-(Hydroxymethyl)-7,8-dihydropterin => Dihydropteroate. 6-(Hydroxymethyl)-7,8-dihydropterin + 4-Aminobenzoate <=> Dihydropteroate + H2O (R03066, EC 2.5.1.15). Catalysed by dihydropteroate synthase: folP1 (AHOG_01550), folP2 (AHOG_04325).
(10) From the product of step 8: 6-Hydroxymethyl-7,8-dihydropterin diphosphate => Dihydropteroate. 6-Hydroxymethyl-7,8-dihydropterin diphosphate + 4-Aminobenzoate <=> Diphosphate + Dihydropteroate (R03067, EC 2.5.1.15). Catalysed by dihydropteroate synthase: folP1, folP2.
(11) Dihydropteroate => Dihydrofolate. ATP + Dihydropteroate + L-Glutamate <=> ADP + Orthophosphate + Dihydrofolate (R02237, EC 6.3.2.12, 6.3.2.17). Catalysed by dihydrofolate synthase / folylpolyglutamate synthase: fgs (AHOG_07620).
(12) Dihydrofolate <=> Tetrahydrofolate. Reaction R00936 or R00939. No gene is listed for this step.

Reaction sequence 2 (genes listed for only part of it)
(1) GTP => Formamidopyrimidine nucleoside triphosphate. Reaction R00428 (folE), as in step 1 of reaction sequence 1.
(2) Formamidopyrimidine nucleoside triphosphate => 2,5-Diaminopyrimidine nucleoside triphosphate. Reaction R05046 (folE), as in step 2 of reaction sequence 1.
(3) 2,5-Diaminopyrimidine nucleoside triphosphate => 2,5-Diamino-6-(5'-triphosphoryl-3',4'-trihydroxy-2'-oxopentyl)-amino-4-oxopyrimidine. Reaction R05048 (folE), as in step 3 of reaction sequence 1.
(4) 2,5-Diamino-6-(5'-triphosphoryl-3',4'-trihydroxy-2'-oxopentyl)-amino-4-oxopyrimidine => 7,8-Dihydroneopterin 3'-triphosphate. Reaction R04639 (folE), as in step 4 of reaction sequence 1.
(5) 7,8-Dihydroneopterin 3'-triphosphate => 6-Carboxy-5,6,7,8-tetrahydropterin. 7,8-Dihydroneopterin 3'-triphosphate + H2O <=> 6-Carboxy-5,6,7,8-tetrahydropterin + Acetaldehyde + Triphosphate (R09959, EC 4.1.2.50). Catalysed by 6-pyruvoyltetrahydropterin/6-carboxytetrahydropterin synthase: queD (AHOG_19720).
(6) 6-Carboxy-5,6,7,8-tetrahydropterin => 7-Carboxy-7-carbaguanine. 6-Carboxy-5,6,7,8-tetrahydropterin <=> 7-Carboxy-7-carbaguanine + Ammonia (R10002, EC 4.3.99.3). Catalysed by 7-carboxy-7-deazaguanine synthase: queE (AHOG_19715).
(7) 7-Carboxy-7-carbaguanine => 7-Cyano-7-carbaguanine. 2 ATP + Ammonia + 7-Carboxy-7-carbaguanine <=> 2 AMP + 2 Diphosphate + 7-Cyano-7-carbaguanine (R09978, EC 6.3.4.20). Catalysed by 7-cyano-7-deazaguanine synthase: queC (AHOG_19790).
(8) 7-Cyano-7-carbaguanine => 7-Aminomethyl-7-carbaguanine. Reaction R07605. No gene is listed for this step.

Further reactions
  GTP => 2,5-Diamino-6-(5-phospho-D-ribosylamino)pyrimidin-4(3H)-one. GTP + 4 H2O <=> Formate + 2,5-Diamino-6-(5-phospho-D-ribosylamino)pyrimidin-4(3H)-one + 2 Orthophosphate (R00425, EC 3.5.4.25). Catalysed by 3,4-dihydroxy 2-butanone 4-phosphate synthase / GTP cyclohydrolase II: ribBA (AHOG_11615).
  7,8-Dihydroneopterin 3'-triphosphate => 6-Pyruvoyltetrahydropterin. 7,8-Dihydroneopterin 3'-triphosphate <=> 6-Pyruvoyltetrahydropterin + Triphosphate (R04286, EC 4.2.3.12). Catalysed by 6-pyruvoyltetrahydropterin/6-carboxytetrahydropterin synthase: queD.
  GTP => (8S)-3',8-Cyclo-7,8-dihydroguanosine 5'-triphosphate. GTP + S-Adenosyl-L-methionine + Reduced acceptor <=> (8S)-3',8-Cyclo-7,8-dihydroguanosine 5'-triphosphate + 5'-Deoxyadenosine + L-Methionine + Acceptor (R09394, EC 4.1.99.22). Catalysed by GTP 3',8-cyclase: moaA (AHOG_26210).
  (8S)-3',8-Cyclo-7,8-dihydroguanosine 5'-triphosphate => Precursor Z. (8S)-3',8-Cyclo-7,8-dihydroguanosine 5'-triphosphate + H2O <=> Precursor Z + Diphosphate (R11372, EC 4.6.1.17). Catalysed by cyclic pyranopterin monophosphate synthase: moaC2 (AHOG_26230).
  Adenylated molybdopterin => Molybdoenzyme molybdenum cofactor. Adenylated molybdopterin + Molybdate <=> Molybdoenzyme molybdenum cofactor + AMP + H2O (R09735, EC 2.10.1.1). Catalysed by molybdopterin molybdotransferase: moeA2 (AHOG_26360), moeA1 (AHOG_03120).
  7,8-Dihydroneopterin => 7,8-Dihydroxanthopterin. 7,8-Dihydroneopterin + Oxygen <=> 7,8-Dihydroxanthopterin + Formate + Glycolaldehyde (R11037, EC 1.13.11.81). Catalysed by 7,8-dihydroneopterin aldolase/epimerase/oxygenase: folB.
  7,8-Dihydroneopterin <=> 7,8-Dihydromonapterin (R11073, EC 5.1.99.8). Catalysed by 7,8-dihydroneopterin aldolase/epimerase/oxygenase: folB.
  Tetrahydrofolate <=> THF-L-glutamate. ATP + Tetrahydrofolate + L-Glutamate <=> ADP + Orthophosphate + THF-L-glutamate (R00942, EC 6.3.2.17). Catalysed by dihydrofolate synthase / folylpolyglutamate synthase: fgs.
  4a-Hydroxytetrahydrobiopterin => Dihydrobiopterin. 4a-Hydroxytetrahydrobiopterin <=> Dihydrobiopterin + H2O (R04734, EC 4.2.1.96). Catalysed by 4a-hydroxytetrahydrobiopterin dehydratase: AHOG_04150.
  Chorismate => 4-Amino-4-deoxychorismate. Chorismate + L-Glutamine <=> 4-Amino-4-deoxychorismate + L-Glutamate (R01716, EC 2.6.1.85). Catalysed by para-aminobenzoate synthetase component II: pabA (AHOG_00120); para-aminobenzoate synthetase component I: pabB (AHOG_03280).
  4-Amino-4-deoxychorismate => 4-Aminobenzoate. 4-Amino-4-deoxychorismate <=> 4-Aminobenzoate + Pyruvate (R05553, EC 4.1.3.38). Catalysed by 4-amino-4-deoxychorismate lyase: dat (AHOG_26930).
  THF-polyglutamate <=> THF-polyglutamate. ATP + THF-polyglutamate(n) + L-Glutamate <=> ADP + Orthophosphate + THF-polyglutamate(n+1) (R04241, EC 6.3.2.17). Catalysed by dihydrofolate synthase / folylpolyglutamate synthase: fgs.

The pathway described above: Folate biosynthesis - Actinoalloteichus hoggarensis
KEGG pathway ahg00790
Class: Metabolism > Metabolism of cofactors and vitamins
